Organism: Glycine max
Source: MapMan bin assignment (PLAZA 5.0)

Genes assigned to this bin (6):
Glyma.15G028600 LOC100778524 LOC100797072 LOC100814082 LOC100818806 LOC100820459

MapMan bin: External stimuli response > gravity > sensing and signalling > transcription factor (SHR)
Identifier: 26.3.1.4
Parent bin: External stimuli response > gravity > sensing and signalling
